AMP biosynthesis via de novo pathway in Marinirhabdus gelatinilytica

Class: Purine metabolism. Proteins placed by automatic annotation (unreviewed entries).

Sub-pathway: AMP from IMP
Step 1 of 2: adenylosuccinate synthase (EC 6.3.4.4). Genes: purA (C8D94_103331, A0A370QAU9)
  IMP + L-aspartate + GTP = N(6)-(1,2-dicarboxyethyl)-AMP + GDP + phosphate + 2 H(+) [RHEA:15753]
Step 2 of 2: adenylosuccinate lyase (EC 4.3.2.2). Genes: C8D94_102377 (A0A370QFP8)
  N(6)-(1,2-dicarboxyethyl)-AMP = fumarate + AMP [RHEA:16853]
  (2S)-2-[5-amino-1-(5-phospho-beta-D-ribosyl)imidazole-4-carboxamido]succinate = 5-amino-1-(5-phospho-beta-D-ribosyl)imidazole-4-carboxamide + fumarate [RHEA:23920]
